Gut microbiome atlas model msp_1146: Valine, leucine and isoleucine biosynthesis
Organism: unclassified Clostridiales 1 (metagenomic species pangenome msp_1146)
8 reactions.
The model file names no subsystems; reactions are grouped by the subsystem or pathway that their identifiers have in BiGG, VMH, KEGG or MetaCyc, so a group may be only a fragment of its pathway.

reaction | equation | compartment | EC | gene rule | PMID
rxn00735 | NADH + CO2 + 2-Oxobutyrate ⇌ NAD + D-erythro-3-Methylmalate | cytosol | 1.1.1.85 | - | -
rxn02751 | H2O + Citraconate ⇌ D-erythro-3-Methylmalate | cytosol | - | - | -
rxn00902: 3-Carboxy-3-hydroxy-4-methylpentanoate 3-methyl-2-oxobutanoate-lyase | H2O + Acetyl-CoA + 3-Methyl-2-oxobutanoate → CoA + H+ + 2-Isopropylmalate | cytosol | 2.3.3.13, 4.1.3.12 | - | -
rxn02789: 2-Isopropylmalate hydro-lyase | 2-Isopropylmalate ⇌ H2O + 2-Isopropylmaleate | cytosol | 4.2.1.33 | - | -
rxn02811: 3-Isopropylmalate hydro-lyase | 3-Isopropylmalate ⇌ H2O + 2-Isopropylmaleate | cytosol | 4.2.1.33 | - | -
rxn02749: (R)-2-Methylmalate hydro-lyase | D-Citramalate ⇌ H2O + Citraconate | cytosol | 4.2.1.35 | - | -
rxn03062: 3-Isopropylmalate:NAD+ oxidoreductase | NAD + 3-Isopropylmalate ⇌ NADH + H+ + 2-isopropyl-3-oxosuccinate | cytosol | 1.1.1.85 | - | -
rxn08043: 2-aceto-2-hydroxybutanoate synthase | Pyruvate + H+ + 2-Oxobutyrate → CO2 + 2-Aceto-2-hydroxybutanoate | cytosol | 4.1.3.18 | - | -